4-aminobutanoate degradation in Sporothrix schenckii ATCC 58251

Class: Amino-acid degradation. Proteins placed by automatic annotation (unreviewed entries).

Member: succinate-semialdehyde dehydrogenase (NAD(+)) (EC 1.2.1.24); succinate-semialdehyde dehydrogenase [NAD(P)(+)] (EC 1.2.1.16); succinate-semialdehyde dehydrogenase (NADP(+)) (EC 1.2.1.79). Genes: HMPREF1624_08628 (U7PHD6), HMPREF1624_03064 (U7PXM7)
  succinate semialdehyde + NAD(+) + H2O = succinate + NADH + 2 H(+) [RHEA:13217]
  succinate semialdehyde + NADP(+) + H2O = succinate + NADPH + 2 H(+) [RHEA:13213]
